Organism: Glycine max
Source: MapMan bin assignment (PLAZA 5.0)

Genes assigned to this bin (2):
- LOC100798275 (prolycopene isomerase, chloroplastic)
- LOC100811616 (prolycopene isomerase, chloroplastic)

MapMan bin: Secondary metabolism > terpenoids > carotenoid biosynthesis > carotenes > carotenoid isomerase (CrtISO)
Identifier: 9.1.6.1.7
Parent bin: Secondary metabolism > terpenoids > carotenoid biosynthesis > carotenes
